EMBL GEMs Loktanella atrilutea DSM 29326: Reactions with no subsystem
Organism: Loktanella atrilutea DSM 29326
18 reactions and 13 genes.

1. 3 hydroxyacyl CoA dehydratase  3 hydroxydodecanoyl CoA
   (S)-3-Hydroxydodecanoyl-CoA <=> H2O + Trans Dodec 2 enoyl CoA  (cytosol)
   Genes: WP_072856982.1

2. NAD(P)H-flavin oxidoreductase, EC 1.5.1.39
   Reduced FMN + Nicotinamide adenine dinucleotide phosphate => FMN + H+ + Nicotinamide adenine dinucleotide phosphate - reduced  (cytosol)
   Genes: WP_072856329.1

3. Flavodoxin reductase (NADPH), EC 1.19.1.1, 1.19.1.
   H+ + Nicotinamide adenine dinucleotide phosphate - reduced + Flavodoxin (oxidized) - obsolete => Nicotinamide adenine dinucleotide phosphate + Flavodoxin (reduced) - obsolete  (cytosol)
   Genes: (WP_072855280.1 and WP_084114615.1) or (WP_072857777.1 and WP_084114615.1)

4. Glutaredoxin reductase, EC 1.8.4.2
   Glutaredoxin (oxidized) + 2 Reduced glutathione => Glutaredoxin (reduced) + Oxidized glutathione  (cytosol)
   Genes: WP_072856818.1

5. SCYSSL
   2 Reduced glutathione + S-Sulfo-L-cysteine <=> L-Cysteine + Oxidized glutathione + H+ + Sulfite  (cytosol)

6. Biomass reaction
   0.000215957 10-Formyltetrahydrofolate + 0.497466 L-Alanine + 0.000215957 S-Adenosyl-L-methionine + 0.286451 L-Arginine + 0.233442 L-Asparagine + 0.233442 L-Aspartate + 52.4155 ATP + 0.00504062 Calcium + 0.00504062 Chloride + 0.000557809 Coenzyme A + 9.68419e-05 Co2+ + 0.129292 CTP + 0.000686609 Cu2+ + 0.0886878 L-Cysteine + 0.0253397 DATP + 0.0261638 DCTP + 0.0261638 DGTP + 0.0253397 DTTP + 0.000215957 Flavin adenine dinucleotide oxidized + 0.00650293 Fe2+ + 0.00756142 Fe3+ + 0.254849 L-Glutamine + 0.254849 L-Glutamate + 0.59329 Glycine + 0.208303 GTP + 47.0666 H2O + 0.0917461 L-Histidine + 0.281354 L-Isoleucine + 0.189029 Potassium + 0.436303 L-Leucine + 0.332324 L-Lysine + 0.148832 L-Methionine + 0.00840103 Magnesium + 0.000215957 5,10-Methylenetetrahydrofolate + 0.000669178 Mn2+ + 9.68419e-05 Menaquinol 8 + 0.00177318 Nicotinamide adenine dinucleotide + 0.000432883 Nicotinamide adenine dinucleotide phosphate + 0.179414 L-Phenylalanine + 0.214074 L-Proline + 0.000215957 Pyridoxal 5'-phosphate + 0.000215957 Riboflavin + 0.208977 L-Serine + 0.004201 Sulfate + 0.000215957 5,6,7,8-Tetrahydrofolate + 0.000215957 Thiamine diphosphate + 0.245675 L-Threonine + 0.0550478 L-Tryptophan + 0.133541 L-Tyrosine + 0.0968419 Undecaprenyl-diphospho-N-acetylmuramoyl-(N-acetylglucosamine)-L-ala-D-glu-meso-2,6-diaminopimeloyl-D-ala-D-ala + 0.139553 UTP + 0.409798 L-Valine + 0.000330231 Zinc => 52.2462 ADP + 52.2462 H+ + 52.242 Phosphate + 0.749462 Diphosphate  (cytosol)

7. Carboxylic acid dissociation
   H+ + Bicarbonate <=> Carbonic acid  (cytosol)

8. 3 hydroxyacyl CoA dehydrogenase  acetoacetyl CoA
   Acetoacetyl-CoA + H+ + Nicotinamide adenine dinucleotide - reduced <=> Nicotinamide adenine dinucleotide + S 3 Hydroxybutyryl CoA  (cytosol)

9. 3 hydroxyacyl CoA dehydratase  3 hydroxybutanoyl CoA
   S 3 Hydroxybutyryl CoA <=> Crotonoyl-CoA + H2O  (cytosol)
   Genes: WP_072856982.1

10. IMP cyclohydrolase, EC 3.5.4.10
   5-Formamido-1-(5-phospho-D-ribosyl)imidazole-4-carboxamide => H2O + IMP  (cytosol)
   Genes: WP_072858092.1

11. 3-ketoacyl-CoA thiolase, EC 2.3.1.9
   3-Oxohexanoyl-CoA + Coenzyme A => Acetyl-CoA + Butanoyl-CoA  (cytosol)
   Genes: WP_072856670.1

12. Phosphoglycerate kinase
   3-Phospho-D-glyceroyl phosphate + ADP <=> 3-Phospho-D-glycerate + ATP  (cytosol)
   Genes: WP_072855656.1

13. Phosphoglycerate mutase, EC 5.4.2.12
   3-Phospho-D-glycerate <=> D-Glycerate 2-phosphate  (cytosol)
   Genes: WP_072856720.1

14. Succinyldiaminopimelate transaminase, EC 2.6.1.17
   L-Glutamate + N-Succinyl-2-L-amino-6-oxoheptanedioate => 2-Oxoglutarate + N-Succinyl-LL-2,6-diaminoheptanedioate  (cytosol)
   Genes: WP_072855348.1

15. Xylose isomerase, EC 5.3.1.5
   D-Fructose => D-Glucose  (cytosol)
   Genes: WP_072858389.1

16. Cystathionine g lyase
   H2O + L Cystathionine => 2-Oxobutanoate + L-Cysteine + Ammonium  (cytosol)
   Genes: WP_072855770.1

17. Cystathionine b lyase
   H2O + L Cystathionine => L-Homocysteine + Ammonium + Pyruvate  (cytosol)
   Genes: WP_072855770.1

18. Cystathionine b synthase
   L-Homocysteine + L-Serine => H2O + L Cystathionine  (cytosol)

Genes: WP_072855770.1, WP_072856982.1, WP_072856329.1, WP_072855280.1, WP_084114615.1, WP_072857777.1, WP_072856818.1, WP_072858092.1, WP_072856670.1, WP_072855656.1, WP_072856720.1, WP_072855348.1, WP_072858389.1